L-valine biosynthesis in Magnetococcus marinus MC-1

Class: Amino-acid biosynthesis. Proteins placed by automatic annotation (unreviewed entries).

Sub-pathway: L-valine from pyruvate
Step 1 of 4: acetolactate synthase (EC 2.2.1.6). Genes: Mmc1_0898 (A0L624), Mmc1_0899 (A0L625)
  2 pyruvate + H(+) = (2S)-2-acetolactate + CO2 [RHEA:25249]
Step 4 of 4: branched-chain-amino-acid transaminase (EC 2.6.1.42). Genes: ilvE (Mmc1_1863, A0L8S8)
  L-valine + 2-oxoglutarate = 3-methyl-2-oxobutanoate + L-glutamate [RHEA:24813]
  L-leucine + 2-oxoglutarate = 4-methyl-2-oxopentanoate + L-glutamate [RHEA:18321]
  L-isoleucine + 2-oxoglutarate = (S)-3-methyl-2-oxopentanoate + L-glutamate [RHEA:24801]
